Aromatic Compounds Degradation, B Ketoadipate pathway in Streptomyces violens NRRL ISP 5597
Subsystem of EMBL GEMs Streptomyces violens NRRL ISP 5597, a genome-scale metabolic model of Streptomyces violens NRRL ISP 5597. It holds 12 reactions and 18 genes.
The model file names no subsystems; reactions are grouped by the subsystem or pathway that their identifiers have in BiGG, VMH, KEGG or MetaCyc, so a group may be only a fragment of its pathway.

reaction | equation | compartment | EC | gene rule | PMID
4 hydroxybenzoate NADPHoxygen oxidoreductase  3 hydroxylating | 4-Hydroxybenzoate + H+ + NADPH + O2 → H2O + NADP+ + 3,4-Dihydroxybenzoate | cytosol | 1.14.13.33 | WP_030254999.1 | -
Protocatechuate 3 4 dioxygenase | O2 + 3,4-Dihydroxybenzoate → 2 H+ + Cis,cis-Butadiene-1,2,4-tricarboxylate | cytosol | 1.13.11.3 | WP_030249373.1 and WP_030249376.1 | -
MUCCY kt | H+ + Cis,cis-Butadiene-1,2,4-tricarboxylate → 4-Carboxymuconolactone | cytosol | 5.5.1.2 | WP_078599763.1 | -
Benzoate 1,2-dioxygenase | H+ + NADH + O2 + Benzoate → NAD+ + Cis-1,2-Dihydroxycyclohexa-3,5-diene-1-carboxylate | cytosol | 1.14.12.10 | (WP_030250882.1 and WP_030250885.1) or (WP_030250882.1 and WP_030250885.1 and WP_030250888.1) | -
1,2-dihydrodihydroxybenzoate dehydrogenase | NAD+ + Cis-1,2-Dihydroxycyclohexa-3,5-diene-1-carboxylate → CO2 + NADH + Catechol | cytosol | 1.3.1.25 | WP_030250878.1 | -
Catechol 1,2-dioxygenase; | O2 + Catechol → 2 H+ + Cis,cis-Muconate | cytosol | 1.13.11.1 | WP_030263291.1 or WP_051831678.1 | -
Muconate cycloisomerase | H+ + Cis,cis-Muconate ⇌ Mucolactone | cytosol | 5.5.1.1 | WP_030250894.1 | -
Mucolactone isomerase | Mucolactone ⇌ 5-Oxo-4,5-dihydrofuran-2-acetate | cytosol | 5.3.3.4 | WP_030250900.1 | -
3-oxoadipate enol-lactone hydrolase | H2O + 5-Oxo-4,5-dihydrofuran-2-acetate → H+ + 3-Oxoadipate | cytosol | 3.1.1.24 | WP_030252704.1 or WP_037958858.1 | -
Dehydroshikimate dehydratase | 3-Dehydroshikimate → H2O + 3,4-Dihydroxybenzoate | cytosol | 4.2.1.118 | WP_030250928.1 | -
VanillinNAD oxidoreductase | H2O + NAD+ + Vanillin → 2 H+ + NADH + Vanillate | cytosol | 1.2.1.67 | WP_030257481.1 | -
Vanillateoxygen oxidoreductase  demethylating | H+ + NADH + O2 + Vanillate → Formaldehyde + H2O + NAD+ + 3,4-Dihydroxybenzoate | cytosol | 1.14.13.82 | WP_030255767.1 and WP_030255772.1 | -

Genes: WP_030254999.1, WP_030250882.1, WP_030250885.1, WP_030250888.1, WP_030250878.1, WP_030263291.1, WP_051831678.1, WP_030250928.1, WP_030250894.1, WP_078599763.1, WP_030250900.1, WP_030252704.1, WP_037958858.1, WP_030249373.1, WP_030249376.1, WP_030257481.1, WP_030255767.1, WP_030255772.1